Aromatic Compound degradation in Actinopolymorpha singaporensis DSM 22024
Subsystem of EMBL GEMs Actinopolymorpha singaporensis DSM 22024, a genome-scale metabolic model of Actinopolymorpha singaporensis DSM 22024. It holds 5 reactions and 3 genes.
The model file names no subsystems; reactions are grouped by the subsystem or pathway that their identifiers have in BiGG, VMH, KEGG or MetaCyc, so a group may be only a fragment of its pathway.

1. Benzoylsuccinyl-CoA thiolase (BSCT)
   CoA + 4 H+ + O-Succinylbenzoyl-CoA <=> Succinyl-CoA + Benzoyl-CoA  (cytosol)

2. Succinyl:benzoate CoA transferase (SUCBZT1)
   4 H+ + Succinyl-CoA + Benzoate <=> Succinate + Benzoyl-CoA  (cytosol)
   Genes: WP_092655539.1

3. Succinyl:4-hydroxybenzoate CoA transferase (SUCBZT2)
   4-Hydroxybenzoate + Succinyl-CoA <=> Succinate + 4 hydroxybenoyl CoA  (cytosol)
   Genes: WP_092655539.1

4. Benzyl alcohol dehydrogenase (BZALDH), EC 1.1.1.90
   NAD+ + Benzyl alcohol <=> H+ + NADH + Benzaldehyde  (cytosol)
   Genes: WP_092649798.1 or WP_092653192.1

5. Benzaldehyde dehydrogenase (BZDH), EC 1.2.1.29
   H2O + NAD+ + Benzaldehyde => 2 H+ + NADH + Benzoate  (cytosol)

Genes: WP_092649798.1, WP_092653192.1, WP_092655539.1